Pathway: Flagellar assembly - Flavobacterium soyae
KEGG pathway fsf02040
Organism: Flavobacterium soyae (Prokaryotes > Bacteria > Bacteroidota > Flavobacterium)
Projected from a reference pathway through KEGG orthologs, so not all of it need apply to this organism.
Only part of this genome's gene assignments is listed here.
Class: Cellular Processes > Cell motility

## Genes
* rpoN (AABD74_02945): RNA polymerase sigma-54 factor [K03092]
